Transport, extracellular in Cupriavidus basilensis 4G11
Subsystem of EMBL GEMs Cupriavidus basilensis 4G11, a genome-scale metabolic model of Cupriavidus basilensis 4G11. It holds 42 reactions and 32 genes.
The model file names no subsystems; reactions are grouped by the subsystem or pathway that their identifiers have in BiGG, VMH, KEGG or MetaCyc, so a group may be only a fragment of its pathway.

1. 4 aminobutyrate reversible transport in via proton symport (ABUTt2r)
   4-Aminobutanoate [extracellular space] + H+ [extracellular space] ⇌ 4-Aminobutanoate [cytosol] + H+ [cytosol]
   Genes: WP_043356387.1

2. Acetoacetate transport via proton symport (ACACt2)
   Acetoacetate [extracellular space] + H+ [extracellular space] ⇌ Acetoacetate [cytosol] + H+ [cytosol]
   Genes: WP_043346462.1

3. Acetaldehyde reversible transport (ACALDt)
   Acetaldehyde [extracellular space] ⇌ Acetaldehyde [cytosol]
   Genes: none (spontaneous)

4. N-acetylneuraminate proton symport (ACNAMt2)
   N-Acetylneuraminate [extracellular space] + H+ [extracellular space] → N-Acetylneuraminate [cytosol] + H+ [cytosol]
   Genes: WP_043354336.1

5. 2 oxoglutarate reversible transport via symport (AKGt2r)
   2-Oxoglutarate [extracellular space] + H+ [extracellular space] ⇌ 2-Oxoglutarate [cytosol] + H+ [cytosol]
   Genes: WP_052495000.1

6. D arabinose reversible transport (ARAB_Dt)
   D Arabinose [extracellular space] ⇌ D Arabinose [cytosol]

7. L arganine reversible transport via proton symport (ARGt2r)
   L-Arginine [extracellular space] + H+ [extracellular space] → L-Arginine [cytosol] + H+ [cytosol]
   Genes: WP_043343230.1

8. ARGtiDF (ARGt5r)
   L-Arginine [extracellular space] ⇌ L-Arginine [cytosol]
   Genes: WP_043357178.1

9. Aspartate transport via proton symport (2 H) (ASPt2_2)
   L-Aspartate [extracellular space] + 2 H+ [extracellular space] → L-Aspartate [cytosol] + 2 H+ [cytosol]
   Genes: WP_052494976.1

10. Butyrate transport via proton symport, reversible (BUTt2r)
   Butyrate (n-C4:0) [extracellular space] + H+ [extracellular space] ⇌ Butyrate (n-C4:0) [cytosol] + H+ [cytosol]
   Genes: WP_043346462.1

11. Benzoate transport (diffusion) (BZt)
   Benzoate [extracellular space] ⇌ Benzoate [cytosol]
   Genes: none (spontaneous)

12. Citrate reversible transport via symport (CITt2r)
   Citrate [extracellular space] + H+ [extracellular space] → Citrate [cytosol] + H+ [cytosol]
   Genes: WP_043355215.1

13. CO2 transporter via diffusion (CO2t)
   CO2 [extracellular space] ⇌ CO2 [cytosol]
   Genes: none (spontaneous)

14. D lactate transport via proton symport (D_LACt2)
   H+ [extracellular space] + D-Lactate [extracellular space] ⇌ H+ [cytosol] + D-Lactate [cytosol]
   Genes: WP_043348108.1 or WP_043352779.1

15. Fumarate transport via proton symport (2 H) (FUMt2_2)
   Fumarate [extracellular space] + 2 H+ [extracellular space] → Fumarate [cytosol] + 2 H+ [cytosol]
   Genes: WP_052494976.1

16. D-glucose transport in via proton symport (GLCt2)
   D-Glucose [extracellular space] + H+ [extracellular space] → D-Glucose [cytosol] + H+ [cytosol]
   Genes: WP_043349176.1

17. Glyceraldehyde facilitated diffusion (GLYALDt)
   D-Glyceraldehyde [extracellular space] ⇌ D-Glyceraldehyde [cytosol]
   Genes: WP_043355159.1

18. Glycolate transport via proton symport, reversible (GLYCLTt2r)
   Glycolate [extracellular space] + H+ [extracellular space] ⇌ Glycolate [cytosol] + H+ [cytosol]
   Genes: WP_043348108.1 or WP_043352779.1

19. Glycerol transport via channel (GLYCt)
   Glycerol [cytosol] ⇌ Glycerol [extracellular space]
   Genes: WP_043355159.1

20. Glycine reversible transport via proton symport (GLYt2r)
   Glycine [extracellular space] + H+ [extracellular space] ⇌ Glycine [cytosol] + H+ [cytosol]
   Genes: WP_043354858.1

21. H2O transport via diffusion (H2Ot)
   H2O [extracellular space] ⇌ H2O [cytosol]
   Genes: WP_082055035.1 (can also be spontaneous)

22. H2St
   Hydrogen sulfide [extracellular space] ⇌ Hydrogen sulfide [cytosol]
   Genes: none (spontaneous)

23. Potassium reversible transport  via proton symport (Kt2r)
   H+ [extracellular space] + Potassium [extracellular space] → H+ [cytosol] + Potassium [cytosol]
   Genes: WP_043356200.1

24. Lactose transport via proton symport (LCTSt)
   H+ [extracellular space] + Lactose [extracellular space] ⇌ H+ [cytosol] + Lactose [cytosol]

25. L lactate reversible transport via proton symport (L_LACt2r)
   H+ [extracellular space] + L-Lactate [extracellular space] ⇌ H+ [cytosol] + L-Lactate [cytosol]
   Genes: WP_043346211.1 or WP_043348108.1 or WP_043352779.1

26. L lysine reversible transport via proton symport (LYSt2r)
   H+ [extracellular space] + L-Lysine [extracellular space] → H+ [cytosol] + L-Lysine [cytosol]
   Genes: WP_043346636.1

27. LYStiDF (LYSt5r)
   L-Lysine [extracellular space] ⇌ L-Lysine [cytosol]
   Genes: WP_043357178.1

28. Malate transport via proton symport (2 H) (MALt2_2)
   2 H+ [extracellular space] + L-Malate [extracellular space] → 2 H+ [cytosol] + L-Malate [cytosol]
   Genes: WP_052494976.1

29. Melibiose transport in via symport (MELIBt2)
   H+ [extracellular space] + Melibiose [extracellular space] → H+ [cytosol] + Melibiose [cytosol]

30. Sodium proton antiporter  HNA is 11 (NAt3_1)
   Sodium [cytosol] + H+ [extracellular space] → H+ [cytosol] + Sodium [extracellular space]
   Genes: WP_043348378.1 or WP_043353952.1 or WP_043355508.1 or WP_043355509.1 or WP_043355510.1 or WP_043355511.1 or WP_043355513.1 or WP_043355517.1

31. Ammonia reversible transport (NH4t)
   Ammonium [extracellular space] ⇌ Ammonium [cytosol]
   Genes: WP_043343309.1 (can also be spontaneous)

32. O2 transport  diffusion (O2t)
   O2 [extracellular space] ⇌ O2 [cytosol]
   Genes: none (spontaneous)

33. Ornithine transport via diffusion (ORNt)
   Ornithine [extracellular space] ⇌ Ornithine [cytosol]
   Genes: WP_043357178.1

34. L proline reversible transport via proton symport (PROt2r)
   H+ [extracellular space] + L-Proline [extracellular space] ⇌ H+ [cytosol] + L-Proline [cytosol]
   Genes: WP_043343588.1 or WP_043354858.1 or WP_063778466.1

35. Na+/Proline-L symporter (PROt4)
   Sodium [extracellular space] + L-Proline [extracellular space] → Sodium [cytosol] + L-Proline [cytosol]
   Genes: WP_043343588.1

36. Pyridoxine transport via diffusion (PYDXNtr)
   Pyridoxine [extracellular space] ⇌ Pyridoxine [cytosol]

37. Pyruvate transport in via proton symport (PYRt2)
   H+ [extracellular space] + Pyruvate [extracellular space] ⇌ H+ [cytosol] + Pyruvate [cytosol]
   Genes: WP_043346211.1

38. Spermidine transport out via proton antiport (SPMDt3)
   Spermidine [cytosol] + H+ [extracellular space] → H+ [cytosol] + Spermidine [extracellular space]
   Genes: WP_043343467.1

39. Urea transport via facilitate diffusion (UREAt)
   Urea [extracellular space] ⇌ Urea [cytosol]
   Genes: WP_043347161.1 or WP_043355159.1

40. Citrate transport via succinate antiport (CITt7)
   Succinate [cytosol] + Citrate [extracellular space] → Citrate [cytosol] + Succinate [extracellular space]
   Genes: WP_082054973.1

41. Succinate transport via proton symport (2 H) (SUCCt2_2)
   2 H+ [extracellular space] + Succinate [extracellular space] → 2 H+ [cytosol] + Succinate [cytosol]
   Genes: WP_052494976.1

42. Succinate transport via proton symport (SUCCt2r)
   H+ [extracellular space] + Succinate [extracellular space] ⇌ H+ [cytosol] + Succinate [cytosol]
   Genes: WP_043354197.1

Genes: WP_043356387.1, WP_043346462.1, WP_043354336.1, WP_052495000.1, WP_043343230.1, WP_043357178.1, WP_052494976.1, WP_043355215.1, WP_082054973.1, WP_043348108.1, WP_043352779.1, WP_043349176.1, WP_043355159.1, WP_043354858.1, WP_082055035.1, WP_043356200.1, WP_043346211.1, WP_043346636.1, WP_043348378.1, WP_043353952.1, WP_043355508.1, WP_043355509.1, WP_043355510.1, WP_043355511.1, WP_043355513.1, WP_043355517.1, WP_043343309.1, WP_043343588.1, WP_063778466.1, WP_043343467.1, WP_043354197.1, WP_043347161.1